Purine metabolism - Natronosporangium hydrolyticum
KEGG pathway nhy00230
Organism: Natronosporangium hydrolyticum (Prokaryotes > Bacteria > Actinomycetota > Natronosporangium)
Genes are placed on KEGG's reference pathway by orthology. The organism may not use every step.
Class: Metabolism > Nucleotide metabolism

[De novo purine biosynthesis, PRPP + glutamine => IMP (module M00048, complete in this genome)]
(1) 5-Phospho-alpha-D-ribose 1-diphosphate + L-Glutamine => 5-Phosphoribosylamine. 5-Phosphoribosylamine + Diphosphate + L-Glutamate <=> L-Glutamine + 5-Phospho-alpha-D-ribose 1-diphosphate + H2O (R01072, EC 2.4.2.14). Catalysed by amidophosphoribosyltransferase: JQS43_24980.
(2) 5-Phosphoribosylamine => 5'-Phosphoribosylglycinamide. ATP + 5-Phosphoribosylamine + Glycine <=> ADP + Orthophosphate + 5'-Phosphoribosylglycinamide (R04144, EC 6.3.4.13). Catalysed by phosphoribosylamine---glycine ligase: purD (JQS43_24885).
(3) 5'-Phosphoribosylglycinamide => 5'-Phosphoribosyl-N-formylglycinamide. 10-Formyltetrahydrofolate + 5'-Phosphoribosylglycinamide <=> Tetrahydrofolate + 5'-Phosphoribosyl-N-formylglycinamide (R04325, EC 2.1.2.2). Catalysed by phosphoribosylglycinamide formyltransferase 1: JQS43_04520.
(4) 5'-Phosphoribosyl-N-formylglycinamide => 2-(Formamido)-N1-(5'-phosphoribosyl)acetamidine. ATP + 5'-Phosphoribosyl-N-formylglycinamide + L-Glutamine + H2O <=> ADP + Orthophosphate + 2-(Formamido)-N1-(5'-phosphoribosyl)acetamidine + L-Glutamate (R04463, EC 6.3.5.3). Catalysed by phosphoribosylformylglycinamidine synthase subunit PurS: purS (JQS43_24955); phosphoribosylformylglycinamidine synthase subunit PurQ / glutaminase: purQ (JQS43_24960); phosphoribosylformylglycinamidine synthase subunit PurL: purL (JQS43_24965).
(5) 2-(Formamido)-N1-(5'-phosphoribosyl)acetamidine => Aminoimidazole ribotide. ATP + 2-(Formamido)-N1-(5'-phosphoribosyl)acetamidine <=> ADP + Orthophosphate + Aminoimidazole ribotide (R04208, EC 6.3.3.1). Catalysed by phosphoribosylformylglycinamidine cyclo-ligase: JQS43_24985.
(6) Aminoimidazole ribotide => 5-Carboxyamino-1-(5-phospho-D-ribosyl)imidazole. ATP + Aminoimidazole ribotide + HCO3- <=> ADP + Orthophosphate + 5-Carboxyamino-1-(5-phospho-D-ribosyl)imidazole (R07404, EC 6.3.4.18). Catalysed by 5-(carboxyamino)imidazole ribonucleotide synthase: JQS43_20605.
(7) 5-Carboxyamino-1-(5-phospho-D-ribosyl)imidazole <=> 1-(5-Phospho-D-ribosyl)-5-amino-4-imidazolecarboxylate (R07405, EC 5.4.99.18). Catalysed by 5-(carboxyamino)imidazole ribonucleotide mutase: purE (JQS43_20600).
(8) 1-(5-Phospho-D-ribosyl)-5-amino-4-imidazolecarboxylate <=> 1-(5'-Phosphoribosyl)-5-amino-4-(N-succinocarboxamide)-imidazole. ATP + 1-(5-Phospho-D-ribosyl)-5-amino-4-imidazolecarboxylate + L-Aspartate <=> ADP + Orthophosphate + 1-(5'-Phosphoribosyl)-5-amino-4-(N-succinocarboxamide)-imidazole (R04591, EC 6.3.2.6). Catalysed by phosphoribosylaminoimidazole-succinocarboxamide synthase: JQS43_22880.
(9) 1-(5'-Phosphoribosyl)-5-amino-4-(N-succinocarboxamide)-imidazole <=> 1-(5'-Phosphoribosyl)-5-amino-4-imidazolecarboxamide. 1-(5'-Phosphoribosyl)-5-amino-4-(N-succinocarboxamide)-imidazole <=> Fumarate + 1-(5'-Phosphoribosyl)-5-amino-4-imidazolecarboxamide (R04559, EC 4.3.2.2). Catalysed by adenylosuccinate lyase: JQS43_24940.
(10) 1-(5'-Phosphoribosyl)-5-amino-4-imidazolecarboxamide => 1-(5'-Phosphoribosyl)-5-formamido-4-imidazolecarboxamide. 10-Formyltetrahydrofolate + 1-(5'-Phosphoribosyl)-5-amino-4-imidazolecarboxamide <=> Tetrahydrofolate + 1-(5'-Phosphoribosyl)-5-formamido-4-imidazolecarboxamide (R04560, EC 2.1.2.3). Catalysed by phosphoribosylaminoimidazolecarboxamide formyltransferase / IMP cyclohydrolase: purH (JQS43_04525).
(11) 1-(5'-Phosphoribosyl)-5-formamido-4-imidazolecarboxamide <=> IMP. IMP + H2O <=> 1-(5'-Phosphoribosyl)-5-formamido-4-imidazolecarboxamide (R01127, EC 3.5.4.10). Catalysed by phosphoribosylaminoimidazolecarboxamide formyltransferase / IMP cyclohydrolase: purH.

[Guanine ribonucleotide biosynthesis, IMP => GDP,GTP (module M00050, complete in this genome)]
(1) IMP => Xanthosine 5'-phosphate. IMP + NAD+ + H2O <=> Xanthosine 5'-phosphate + NADH + H+ (R01130, EC 1.1.1.205). Catalysed by IMP dehydrogenase: guaB (JQS43_04330), JQS43_04335.
(2) Xanthosine 5'-phosphate => GMP. ATP + Xanthosine 5'-phosphate + Ammonia <=> AMP + Diphosphate + GMP (R01230, EC 6.3.5.2). Catalysed by GMP synthase (glutamine-hydrolysing): guaA (JQS43_04420). Alternatively: ATP + Xanthosine 5'-phosphate + L-Glutamine + H2O <=> AMP + Diphosphate + GMP + L-Glutamate (R01231, EC 6.3.5.2). Catalysed by GMP synthase (glutamine-hydrolysing): guaA.
(3) GMP <=> GDP. ATP + GMP <=> ADP + GDP (R00332, EC 2.7.4.8). Catalysed by guanylate kinase: JQS43_12300.
(4) GDP <=> GTP. ATP + GDP <=> ADP + GTP (R00330, EC 2.7.4.6). Catalysed by nucleoside-diphosphate kinase: JQS43_15025, ndk (JQS43_07095).

[Adenine ribonucleotide biosynthesis, IMP => ADP,ATP (module M00049, complete in this genome)]
(1) IMP => N6-(1,2-Dicarboxyethyl)-AMP. GTP + IMP + L-Aspartate <=> GDP + Orthophosphate + N6-(1,2-Dicarboxyethyl)-AMP (R01135, EC 6.3.4.4). Catalysed by adenylosuccinate synthase: JQS43_24875.
(2) N6-(1,2-Dicarboxyethyl)-AMP => AMP. N6-(1,2-Dicarboxyethyl)-AMP <=> Fumarate + AMP (R01083, EC 4.3.2.2). Catalysed by adenylosuccinate lyase: JQS43_24940.
(3) AMP <=> ADP. ATP + AMP <=> 2 ADP (R00127, EC 2.7.4.3). Catalysed by adenylate kinase: JQS43_04065, JQS43_11750.
(4) ADP <=> ATP. ATP + NDP <=> ADP + Nucleoside triphosphate (R00331, EC 2.7.4.6). Catalysed by nucleoside-diphosphate kinase: JQS43_15025, ndk.

[Deoxyribonucleotide biosynthesis, ADP/GDP/CDP/UDP => dATP/dGTP/dCTP/dUTP (module M00053, complete in this genome)]
(1) ADP => dADP. dADP + Thioredoxin disulfide + H2O <=> Thioredoxin + ADP (R02017, EC 1.17.4.1). Catalysed by ribonucleoside-diphosphate reductase alpha chain: JQS43_21115; ribonucleoside-diphosphate reductase beta chain: JQS43_21110.
(2) dADP <=> dATP. ATP + dADP <=> ADP + dATP (R01137, EC 2.7.4.6). Catalysed by nucleoside-diphosphate kinase: JQS43_15025, ndk.
(3) New starting compound: GDP => dGDP. dGDP + Thioredoxin disulfide + H2O <=> GDP + Thioredoxin (R02019, EC 1.17.4.1). Catalysed by ribonucleoside-diphosphate reductase alpha chain: JQS43_21115; ribonucleoside-diphosphate reductase beta chain: JQS43_21110.
(4) dGDP <=> dGTP. ATP + dGDP <=> ADP + dGTP (R01857, EC 2.7.4.6). Catalysed by nucleoside-diphosphate kinase: JQS43_15025, ndk.
(5) New starting compound: CDP => dCDP. dCDP + Thioredoxin disulfide + H2O <=> Thioredoxin + CDP (R02024, EC 1.17.4.1). Catalysed by ribonucleoside-diphosphate reductase alpha chain: JQS43_21115; ribonucleoside-diphosphate reductase beta chain: JQS43_21110.
(6) dCDP => dCTP. ATP + dCDP <=> ADP + dCTP (R02326, EC 2.7.4.6). Catalysed by nucleoside-diphosphate kinase: JQS43_15025, ndk.
(7) New starting compound: UDP => dUDP. dUDP + Thioredoxin disulfide + H2O <=> Thioredoxin + UDP (R02018, EC 1.17.4.1). Catalysed by ribonucleoside-diphosphate reductase alpha chain: JQS43_21115; ribonucleoside-diphosphate reductase beta chain: JQS43_21110.
(8) dUDP => dUTP. ATP + dUDP <=> ADP + dUTP (R02331, EC 2.7.4.6). Catalysed by nucleoside-diphosphate kinase: JQS43_15025, ndk.

[Adenine ribonucleotide degradation, AMP => Urate (module M00958, partly present)]
(1) AMP => IMP. Reaction R00181. No gene is listed for this step.
(2) IMP => Inosine. IMP + H2O <=> Inosine + Orthophosphate (R01126, EC 3.1.3.5). Catalysed by 5'-nucleotidase: JQS43_15740; 5'/3'-nucleotidase: JQS43_13055.
(3) From the substrate of step 1: AMP => Adenosine. AMP + H2O <=> Adenosine + Orthophosphate (R00183, EC 3.1.3.5). Catalysed by 5'-nucleotidase: JQS43_15740; 5'/3'-nucleotidase: JQS43_13055.
(4) Adenosine => Inosine. Adenosine + H2O <=> Inosine + Ammonia (R01560, EC 3.5.4.4). Catalysed by adenosine deaminase: JQS43_03720, add (JQS43_12265).
(5) Inosine <=> Hypoxanthine. Inosine + Orthophosphate <=> Hypoxanthine + alpha-D-Ribose 1-phosphate (R01863, EC 2.4.2.1). Catalysed by purine-nucleoside phosphorylase: deoD (JQS43_00875).
(6) Hypoxanthine => Xanthine. Reaction R01768 or R01769. No gene is listed for this step.
(7) Xanthine => Urate. Reaction R02103 or R02107. No gene is listed for this step.

[Guanine ribonucleotide degradation, GMP => Urate (module M00959, partly present)]
(1) GMP => Guanosine. GMP + H2O <=> Guanosine + Orthophosphate (R01227, EC 3.1.3.5). Catalysed by 5'-nucleotidase: JQS43_15740; 5'/3'-nucleotidase: JQS43_13055.
(2) Guanosine <=> Guanine. Guanosine + Orthophosphate <=> Guanine + alpha-D-Ribose 1-phosphate (R02147, EC 2.4.2.1). Catalysed by purine-nucleoside phosphorylase: deoD.
(3) Guanine => Xanthine. Guanine + H2O <=> Xanthine + Ammonia (R01676, EC 3.5.4.3). Catalysed by guanine deaminase: JQS43_19035.
(4) Xanthine => Urate. Reaction R02103 or R02107. No gene is listed for this step.

[Further reactions]
5-Hydroxyisourate => 5-Hydroxy-2-oxo-4-ureido-2,5-dihydro-1H-imidazole-5-carboxylate. 5-Hydroxyisourate + H2O <=> 5-Hydroxy-2-oxo-4-ureido-2,5-dihydro-1H-imidazole-5-carboxylate (R06601, EC 3.5.2.17). Catalysed by 5-hydroxyisourate hydrolase: JQS43_14570.
D-Ribose 5-phosphate => 5-Phospho-alpha-D-ribose 1-diphosphate. ATP + D-Ribose 5-phosphate <=> AMP + 5-Phospho-alpha-D-ribose 1-diphosphate (R01049, EC 2.7.6.1). Catalysed by ribose-phosphate pyrophosphokinase: JQS43_03570.
1-(5'-Phosphoribosyl)-5-amino-4-imidazolecarboxamide <=> 5-Amino-4-imidazolecarboxyamide. 1-(5'-Phosphoribosyl)-5-amino-4-imidazolecarboxamide + Diphosphate <=> 5-Amino-4-imidazolecarboxyamide + 5-Phospho-alpha-D-ribose 1-diphosphate (R04378, EC 2.4.2.7). Catalysed by adenine phosphoribosyltransferase: JQS43_12055.
Hypoxanthine => IMP. IMP + Diphosphate <=> Hypoxanthine + 5-Phospho-alpha-D-ribose 1-diphosphate (R01132, EC 2.4.2.8). Catalysed by hypoxanthine phosphoribosyltransferase: hpt (JQS43_24145).
Adenine <=> Deoxyadenosine. Deoxyadenosine + Orthophosphate <=> Adenine + 2-Deoxy-D-ribose 1-phosphate (R02557, EC 2.4.2.1). Catalysed by purine-nucleoside phosphorylase: deoD.
dAMP <=> dADP. ATP + dAMP <=> ADP + dADP (R01547, EC 2.7.4.3). Catalysed by adenylate kinase: JQS43_04065, JQS43_11750.
dAMP <=> Deoxyadenosine. dAMP + H2O <=> Deoxyadenosine + Orthophosphate (R02088, EC 3.1.3.5). Catalysed by 5'-nucleotidase: JQS43_15740; 5'/3'-nucleotidase: JQS43_13055.
Deoxyadenosine => Deoxyinosine. Deoxyadenosine + H2O <=> Deoxyinosine + Ammonia (R02556, EC 3.5.4.4). Catalysed by adenosine deaminase: JQS43_03720, add.
Deoxyinosine <=> Hypoxanthine. Deoxyinosine + Orthophosphate <=> Hypoxanthine + 2-Deoxy-D-ribose 1-phosphate (R02748, EC 2.4.2.1). Catalysed by purine-nucleoside phosphorylase: deoD.
AMP <=> Adenine. AMP + Diphosphate <=> Adenine + 5-Phospho-alpha-D-ribose 1-diphosphate (R00190, EC 2.4.2.7). Catalysed by adenine phosphoribosyltransferase: JQS43_12055.
Adenosine <=> AMP. ATP + Adenosine <=> ADP + AMP (R00185, EC 2.7.1.20). Catalysed by adenosine kinase: JQS43_18320.
Adenosine <=> Adenine. Adenosine + Orthophosphate <=> Adenine + alpha-D-Ribose 1-phosphate (R01561, EC 2.4.2.1). Catalysed by purine-nucleoside phosphorylase: deoD.
Xanthine => Xanthosine 5'-phosphate. Xanthosine 5'-phosphate + Diphosphate <=> Xanthine + 5-Phospho-alpha-D-ribose 1-diphosphate (R02142, EC 2.4.2.8). Catalysed by hypoxanthine phosphoribosyltransferase: hpt.
Xanthosine 5'-phosphate => Xanthosine. Xanthosine 5'-phosphate + H2O <=> Xanthosine + Orthophosphate (R02719, EC 3.1.3.5). Catalysed by 5'-nucleotidase: JQS43_15740; 5'/3'-nucleotidase: JQS43_13055.
Xanthosine <=> Xanthine. Xanthosine + Orthophosphate <=> Xanthine + alpha-D-Ribose 1-phosphate (R02297, EC 2.4.2.1). Catalysed by purine-nucleoside phosphorylase: deoD.
Urea => HCO3- + Ammonia. Urea + 2 H2O <=> HCO3- + 2 Ammonia (R13420, EC 3.5.1.5). Catalysed by urease subunit alpha: JQS43_16950; urease subunit beta: JQS43_16945; urease subunit gamma: JQS43_16940, JQS43_09695.
ADP => P1,P4-Bis(5'-adenosyl)tetraphosphate. ADP + ATP <=> Orthophosphate + P1,P4-Bis(5'-adenosyl)tetraphosphate (R00126, EC 2.7.7.53). Catalysed by ATP adenylyltransferase: JQS43_11920.
ATP => 3',5'-Cyclic AMP. ATP <=> 3',5'-Cyclic AMP + Diphosphate (R00089, EC 4.6.1.1). Catalysed by adenylate cyclase, class 2: JQS43_14985.
GMP => IMP. IMP + Ammonia + NADP+ <=> GMP + NADPH + H+ (R01134, EC 1.7.1.7). Catalysed by GMP reductase: JQS43_11715.
Guanine => GMP. GMP + Diphosphate <=> Guanine + 5-Phospho-alpha-D-ribose 1-diphosphate (R01229, EC 2.4.2.8). Catalysed by hypoxanthine phosphoribosyltransferase: hpt.
dGTP => dGMP. dGTP + H2O <=> dGMP + Diphosphate (R01855, EC 3.6.1.-). Catalysed by XTP/dITP diphosphohydrolase: rdgB (JQS43_19830).
dGMP <=> Deoxyguanosine. dGMP + H2O <=> Deoxyguanosine + Orthophosphate (R01968, EC 3.1.3.5). Catalysed by 5'-nucleotidase: JQS43_15740; 5'/3'-nucleotidase: JQS43_13055.
dGMP <=> dGDP. ATP + dGMP <=> ADP + dGDP (R02090, EC 2.7.4.8). Catalysed by guanylate kinase: JQS43_12300.
N6-Succino-2-amino-2'-deoxyadenylate => dZMP. N6-Succino-2-amino-2'-deoxyadenylate <=> dZMP + Fumarate (R12851, EC 4.3.2.2). Catalysed by adenylosuccinate lyase: JQS43_24940.
dZMP => dZDP. dZMP + ATP <=> dZDP + ADP (R12852, EC 2.7.4.8). Catalysed by guanylate kinase: JQS43_12300.
dZDP => dZTP. dZDP + ATP <=> dZTP + ADP (R12853, EC 2.7.4.6). Catalysed by nucleoside-diphosphate kinase: JQS43_15025, ndk.
Deoxyguanosine <=> Guanine. Deoxyguanosine + Orthophosphate <=> Guanine + 2-Deoxy-D-ribose 1-phosphate (R01969, EC 2.4.2.1). Catalysed by purine-nucleoside phosphorylase: deoD.
dGTP => Deoxyguanosine. dGTP + H2O <=> Deoxyguanosine + Triphosphate (R01856, EC 3.1.5.1). Catalysed by dGTPase: JQS43_16190.
GTP => Guanosine 3'-diphosphate 5'-triphosphate. ATP + GTP <=> AMP + Guanosine 3'-diphosphate 5'-triphosphate (R00429, EC 2.7.6.5). Catalysed by GTP diphosphokinase / guanosine-3',5'-bis(diphosphate) 3'-diphosphatase: JQS43_12060.
Guanosine 3'-diphosphate 5'-triphosphate <=> Guanosine 3',5'-bis(diphosphate). Guanosine 3'-diphosphate 5'-triphosphate + H2O <=> Guanosine 3',5'-bis(diphosphate) + Orthophosphate (R03409, EC 3.6.1.11, 3.6.1.40). Catalysed by exopolyphosphatase / guanosine-5'-triphosphate,3'-diphosphate pyrophosphatase: JQS43_21805, JQS43_23880.
Guanosine 3',5'-bis(diphosphate) <=> GDP. Guanosine 3',5'-bis(diphosphate) + H2O <=> GDP + Diphosphate (R00336, EC 3.1.7.2). Catalysed by GTP diphosphokinase / guanosine-3',5'-bis(diphosphate) 3'-diphosphatase: JQS43_12060.
GTP => 3',5'-Cyclic GMP. GTP <=> 3',5'-Cyclic GMP + Diphosphate (R00434, EC 4.6.1.1). Catalysed by adenylate cyclase, class 2: JQS43_14985.
IDP <=> ITP. ATP + IDP <=> ADP + ITP (R00722, EC 2.7.4.6). Catalysed by nucleoside-diphosphate kinase: JQS43_15025, ndk.
ITP => IMP. ITP + H2O <=> IMP + Diphosphate (R00720, EC 3.6.1.66). Catalysed by XTP/dITP diphosphohydrolase: rdgB.
XTP => Xanthosine 5'-phosphate. XTP + H2O <=> Xanthosine 5'-phosphate + Diphosphate (R02720, EC 3.6.1.66). Catalysed by XTP/dITP diphosphohydrolase: rdgB.
dIDP <=> dITP. ATP + dIDP <=> ADP + dITP (R03530, EC 2.7.4.6). Catalysed by nucleoside-diphosphate kinase: JQS43_15025, ndk.
dITP => 2'-Deoxyinosine 5'-phosphate. dITP + H2O <=> 2'-Deoxyinosine 5'-phosphate + Diphosphate (R03531, EC 3.6.1.66). Catalysed by XTP/dITP diphosphohydrolase: rdgB.
3'-AMP => Adenosine. 3'-AMP + H2O <=> Adenosine + Orthophosphate (R01562, EC 3.1.3.6). Catalysed by 5'/3'-nucleotidase: JQS43_13055.
Guanosine 3'-phosphate => Guanosine. Guanosine 3'-phosphate + H2O <=> Guanosine + Orthophosphate (R02148, EC 3.1.3.6). Catalysed by 5'/3'-nucleotidase: JQS43_13055.
Sulfate => Adenylyl sulfate. ATP + Sulfate <=> Diphosphate + Adenylyl sulfate (R00529, EC 2.7.7.4). Catalysed by sulfate adenylyltransferase subunit 1: JQS43_03595; sulfate adenylyltransferase subunit 2: cysD (JQS43_03590); sulfate adenylyltransferase: cysC (JQS43_02690).
Adenylyl sulfate => P1,P4-Bis(5'-adenosyl)tetraphosphate. Adenylyl sulfate + ATP <=> Sulfate + P1,P4-Bis(5'-adenosyl)tetraphosphate (R01618, EC 2.7.7.53). Catalysed by ATP adenylyltransferase: JQS43_11920.

[Compounds on the reference map, across all species]
ATP; ADP; CO2; Ammonia; AMP; GDP; Glycine; DNA; GTP; RNA; Glyoxylate; 3'-Phosphoadenylyl sulfate; Adenosine 3',5'-bisphosphate; Sulfate; L-Glutamine; ITP; Urea; IDP; D-Ribose 5-phosphate; 5-Phospho-alpha-D-ribose 1-diphosphate; IMP; dATP; GMP; Adenine; Carbamoyl phosphate; dADP; Oxalate; Adenosine; Adenylyl sulfate; Guanine; Hypoxanthine; dGTP; HCO3-; Inosine; ADP-ribose; Deoxyguanosine; dAMP; dGDP; dGMP; Urate; Xanthine; Guanosine; Allantoate; Deoxyadenosine; 3',5'-Cyclic AMP; (S)-Ureidoglycolate; alpha-D-Ribose 1-phosphate; Xanthosine 5'-phosphate; XTP; Oxalureate; 3',5'-Cyclic GMP; Guanosine 3',5'-bis(diphosphate); P1,P4-Bis(5'-adenosyl)tetraphosphate; P1,P4-Bis(5'-guanosyl) tetraphosphate; dIDP; dITP; 3'-AMP; Oxamate; Xanthosine; (S)-Ureidoglycine; (R)(-)-Allantoin; (S)-Allantoin; 2',3'-Cyclic AMP; N-Formiminoglycine; 5-Phosphoribosylamine; Aminoimidazole ribotide; Adenosine tetraphosphate; Inosine 5'-tetraphosphate; N6-(1,2-Dicarboxyethyl)-AMP; 5'-Phosphoribosylglycinamide; 5-Amino-4-imidazolecarboxyamide; 5'-Phosphoribosyl-N-formylglycinamide; P1,P4-Bis(5'-xanthosyl) tetraphosphate; Guanosine 3'-diphosphate 5'-triphosphate; 2-(Formamido)-N1-(5'-phosphoribosyl)acetamidine; 1-(5'-Phosphoribosyl)-5-amino-4-imidazolecarboxamide; 1-(5'-Phosphoribosyl)-5-formamido-4-imidazolecarboxamide; 1-(5-Phospho-D-ribosyl)-5-amino-4-imidazolecarboxylate; 1-(5'-Phosphoribosyl)-5-amino-4-(N-succinocarboxamide)-imidazole; 5-Aminoimidazole; Deoxyinosine; Urate-3-ribonucleoside; 5-Ureido-4-imidazole carboxylate; 5-Amino-4-imidazole carboxylate; Acetyl adenylate; Guanosine 3'-phosphate; 2',3'-Cyclic GMP; Imidazolone; 2'-Deoxyinosine 5'-phosphate; P1,P3-Bis(5'-adenosyl) triphosphate; 5'-Benzoylphosphoadenosine; 5'-Butyrylphosphoinosine; 5-Hydroxyisourate; 5-Hydroxy-2-oxo-4-ureido-2,5-dihydro-1H-imidazole-5-carboxylate; 5-Carboxyamino-1-(5-phospho-D-ribosyl)imidazole; N6-Succino-2-amino-2'-deoxyadenylate; dZMP; dZDP; dZTP; 8-Hydroxyadenine; 2,8-Dihydroxyadenine

[Modules complete in this genome]
De novo purine biosynthesis, PRPP + glutamine => IMP (M00048)
Adenine ribonucleotide biosynthesis, IMP => ADP,ATP (M00049)
Guanine ribonucleotide biosynthesis, IMP => GDP,GTP (M00050)
Deoxyribonucleotide biosynthesis, ADP/GDP/CDP/UDP => dATP/dGTP/dCTP/dUTP (M00053)
PRPP biosynthesis, ribose-5P => PRPP (M00005)

[Related pathways]
Pentose phosphate pathway; Arginine biosynthesis; Alanine, aspartate and glutamate metabolism; Glycine, serine and threonine metabolism; Histidine metabolism; Glyoxylate and dicarboxylate metabolism; Thiamine metabolism; Riboflavin metabolism; Folate biosynthesis
